# RNA processing > pre-mRNA splicing > U2-type-intron-specific major spliceosome > U1 small nuclear ribonucleoprotein particle (snRNP) > protein factor (U1A)

Organism: Eragrostis curvula
Source: MapMan bin assignment (PLAZA 5.0)

Genes assigned to this bin (1):
- EJB05_33584

Identifier: 16.2.1.1.2
Parent bin: RNA processing > pre-mRNA splicing > U2-type-intron-specific major spliceosome > U1 small nuclear ribonucleoprotein particle (snRNP)
